# ABC transporters - Microbacterium resistens
KEGG pathway mrn02010
Organism: Microbacterium resistens (Prokaryotes > Bacteria > Actinomycetota > Microbacterium)
Derived from the reference map by orthology, which does not show that the pathway is active here.
Class: Environmental Information Processing > Membrane transport

The ATP-binding cassette (ABC) transporters form one of the largest known protein families, and are widespread in bacteria, archaea, and eukaryotes. They couple ATP hydrolysis to active transport of a wide variety of substrates such as ions, sugars, lipids, sterols, peptides, proteins, and drugs. The structure of a prokaryotic ABC transporter usually consists of three components; typically two integral membrane proteins each having six transmembrane segments, two peripheral proteins that bind and hydrolyze ATP, and a periplasmic (or lipoprotein) substrate-binding protein. Many of the genes for the three components form operons as in fact observed in many bacterial and archaeal genomes. On the other hand, in a typical eukaryotic ABC transporter, the membrane spanning protein and the ATP-binding protein are fused, forming a multi-domain protein with the membrane-spanning domain (MSD) and the nucleotide-binding domain (NBD).

## Interactions and regulation (reference wiring, genes placed by orthology)
  Key: -> activation, -| inhibition, => induced expression, =| repressed expression, --- binding, -+- dissociation, ..> indirect effect, -/- lost interaction, ... state change.
  Orthophosphate is linked to the complex of pstB + pstA + pstC + pstS (relation type not given)
  Orthophosphoric monoester is linked to the complex of phnC/K8F61_14280 [phnC] + phnE + phnD/K8F61_16705 [phnD] (relation type not given)
  Lipopolysaccharide is linked to K8F61_07920 [wzm] (relation type not given)
  Teichoic acid is linked to the complex of K8F61_17500 [tagH] + K8F61_17495 [tagG] (relation type not given)
  Alkanesulfonate is linked to the complex of K8F61_14620 [ssuB] + K8F61_14615 [ssuC] + K8F61_14625 [ssuA] (relation type not given)
  Molybdate is linked to the complex of K8F61_18120 [modC] + K8F61_18125 [modB] + modA (relation type not given)
  L-Glutamate is linked to the complex of K8F61_01775 [gluA] + K8F61_01790 [gluD] + K8F61_01785 [gluC] + K8F61_01780 [gluB] (relation type not given)
  Maltose/Maltodextrin is linked to the complex of ugpC/K8F61_15370 [msmX] + K8F61_17365 [malF] + K8F61_17360 [malE] (relation type not given)
  Betaine/Choline/L-Proline is linked to the complex of K8F61_12750 [proV] + K8F61_12740 [proX] (relation type not given)
  Betaine/Choline/L-Proline is linked to the complex of K8F61_12915 [opuA] + K8F61_12905 [opuBD]/K8F61_12910 [opuBD] + K8F61_12900 [opuC] (relation type not given)
  Galactose oligosaccharide/Cyclomaltodextrin/Maltodextrin is linked to the complex of ugpC/K8F61_15370 [msmX] + K8F61_17370 [ganQ] (relation type not given)
  L-Valine/L-Leucine/L-Isoleucine is linked to the complex of K8F61_08490 [livF]/K8F61_15810 [livF]/K8F61_17850 [livF] + K8F61_08485 [livG] group (K8F61_08485 [livG], K8F61_15805 [livG], K8F61_15830 [livG], K8F61_17855 [livG]) + K8F61_17860 [livM] + K8F61_08480 [livH] group (K8F61_08480 [livH], K8F61_15800 [livH], K8F61_15840 [livH], K8F61_17865 [livH]) + K8F61_08475 [livK] group (K8F61_08475 [livK], K8F61_15795 [livK], K8F61_15845 [livK], K8F61_17845 [livK]) (relation type not given)
  Melibiose/Raffinose/Isomaltotriose is linked to the complex of ugpC/K8F61_15370 [msmX] + K8F61_06250 [msmG] group (K8F61_06250 [msmG], K8F61_09005 [msmG], K8F61_15435 [msmG], K8F61_15665 [msmG]) + K8F61_06255 [msmF] group (K8F61_06255 [msmF], K8F61_09010 [msmF], K8F61_15430 [msmF], K8F61_15670 [msmF]) + K8F61_06260 [msmE] group (K8F61_06260 [msmE], K8F61_09015 [msmE], K8F61_15425 [msmE], K8F61_15675 [msmE]) (relation type not given)
  Mannitol/D-Sorbitol is linked to ugpC/K8F61_15370 [msmX] (relation type not given)
  D-Methionine is linked to the complex of K8F61_00650 [metN] + K8F61_00655 [metI] + K8F61_00645 [metQ] (relation type not given)
  Urea is linked to K8F61_15825 [urtE] (relation type not given)
  Sucrose/Maltose/alpha,alpha-Trehalose is linked to the complex of K8F61_18050 [aglE] + ugpC/K8F61_15370 [msmX] + K8F61_18060 [aglG] + K8F61_18055 [aglF] (relation type not given)
  Oligopeptide is linked to the complex of K8F61_01285 [oppF] group (K8F61_01285 [oppF], K8F61_14420 [oppF], K8F61_11080 [oppF], K8F61_13205 [oppF], K8F61_13455 [oppF], K8F61_17770 [oppF]) + K8F61_06360 [oppD] group (K8F61_06360 [oppD], K8F61_11085 [oppD], K8F61_13210 [oppD], K8F61_13460 [oppD]) + K8F61_01280 [oppC] + K8F61_01275 [oppB] + K8F61_01270 [oppA] (relation type not given)
  alpha,alpha-Trehalose/Maltose is linked to K8F61_13885 [thuE] (relation type not given)
  N-Acetyl-D-glucosamine is linked to the complex of K8F61_07440 [ngcG] + K8F61_07435 [ngcF] + ngcE (relation type not given)
  Glutathione is linked to the complex of K8F61_03380 [gsiA] + K8F61_03385 [gsiD] + K8F61_03390 [gsiC]/K8F61_17760 [gsiC] + K8F61_03375 [gsiB]/K8F61_17750 [gsiB] (relation type not given)
  Cellobiose is linked to ugpC/K8F61_15370 [msmX] (relation type not given)
  Chitobiose is linked to the complex of K8F61_15130 [chiG] + K8F61_15120 [chiE] (relation type not given)
  alpha-1,5-L-Arabinobiose/alpha-1,5-L-Arabinotriose/alpha-1,5-L-Arabinotetraose is linked to ugpC/K8F61_15370 [msmX] (relation type not given)
  Chitobiose is linked to the complex of K8F61_09910 [dasC]/K8F61_12435 [dasC] + K8F61_09915 [dasB]/K8F61_12440 [dasB] + K8F61_09920 [dasA]/K8F61_12445 [dasA] + ugpC/K8F61_15370 [msmX] (relation type not given)
  Manganese is linked to the complex of K8F61_10520 [mntA] + K8F61_10525 [mntB] + K8F61_10515 [mntC] (relation type not given)
  Coelichelin/Fe-enterobactin is linked to the complex of fepB group (fepB, K8F61_00355 [fagD], K8F61_04015 [fagD], K8F61_07470 [fagD]) + K8F61_02045 [fepD]/K8F61_04020 [fepD]/K8F61_07465 [fepD] + K8F61_02055 [fepC]/K8F61_04010 [fepC]/K8F61_07455 [fepC] + K8F61_02050 [fepG]/K8F61_04025 [fepG]/K8F61_07460 [fepG] (relation type not given)
  Fe(III)hydroxamate is linked to the complex of K8F61_11945 [fhuD] + K8F61_11940 [fhuB] + K8F61_11950 [fhuC] (relation type not given)
  D-Glucose/D-Mannose is linked to ugpC/K8F61_15370 [msmX] (relation type not given)
  Adenosine/Inosine/Uridine is linked to the complex of K8F61_08250 [bmpA] + K8F61_08235 [nupC] + K8F61_08245 [nupA] + K8F61_08240 [nupB] (relation type not given)
  AI-2/D-Ribose/D-Xylose is linked to the complex of K8F61_00335 [rbsA] + K8F61_00340 [rbsC]/K8F61_15490 [rbsC] + K8F61_00350 [rbsB] (relation type not given)
  Biotin is linked to the complex of K8F61_03795 [bioN] + K8F61_03790 [bioM] + K8F61_03785 [bioY] (relation type not given)
  Biotin is linked to the complex of K8F61_11560 [ecfT]/K8F61_15290 [ecfT] + K8F61_03785 [bioY] (relation type not given)

## Genes
  K8F61_14625: ABC transporter substrate-binding protein [K15553]
  K8F61_14615: ABC transporter permease [K15554]
  K8F61_14620: ABC transporter ATP-binding protein [K15555; EC 7.6.2.14]
  modA (K8F61_18130): molybdate ABC transporter substrate-binding protein [K02020]
  K8F61_18125: ABC transporter permease [K02018]
  K8F61_18120: ATP-binding cassette domain-containing protein [K02017; EC 7.3.2.5]
  K8F61_12740: glycine betaine ABC transporter substrate-binding protein [K02002]
  K8F61_12750: glycine betaine/L-proline ABC transporter ATP-binding protein [K02000; EC 7.6.2.9]
  K8F61_12900: ABC transporter substrate-binding protein [K05845]
  K8F61_12905: ABC transporter permease subunit [K05846]
  K8F61_12910: ABC transporter permease [K05846]
  K8F61_12915: ATP-binding cassette domain-containing protein [K05847; EC 7.6.2.9]
  K8F61_17360: maltose ABC transporter substrate-binding protein [K10108]
  K8F61_17365: ABC transporter permease subunit [K10109]
  K8F61_15370: ABC transporter ATP-binding protein [K10112; EC 7.5.2.-]
  ugpC (K8F61_18895): sn-glycerol-3-phosphate ABC transporter ATP-binding protein UgpC [K10112; EC 7.5.2.-]
  K8F61_17370: sugar ABC transporter permease [K15772]
  K8F61_06260: extracellular solute-binding protein [K10117]
  K8F61_09015: extracellular solute-binding protein [K10117]
  K8F61_15425: extracellular solute-binding protein [K10117]
  K8F61_15675: extracellular solute-binding protein [K10117]
  K8F61_06255: sugar ABC transporter permease [K10118]
  K8F61_09010: sugar ABC transporter permease [K10118]
  K8F61_15430: sugar ABC transporter permease [K10118]
  K8F61_15670: sugar ABC transporter permease [K10118]
  K8F61_06250: carbohydrate ABC transporter permease [K10119]
  K8F61_09005: carbohydrate ABC transporter permease [K10119]
  K8F61_15435: carbohydrate ABC transporter permease [K10119]
  K8F61_15665: carbohydrate ABC transporter permease [K10119]
  K8F61_18050: extracellular solute-binding protein [K10232]
  K8F61_18055: sugar ABC transporter permease [K10233]
  K8F61_18060: carbohydrate ABC transporter permease [K10234]
  K8F61_13885: sugar ABC transporter substrate-binding protein [K10236]
  ngcE (K8F61_07430): N-acetylglucosamine/diacetylchitobiose ABC transporter substrate-binding protein [K10200]
  K8F61_07435: sugar ABC transporter permease [K10201]
  K8F61_07440: carbohydrate ABC transporter permease [K10202]
  K8F61_09920: sugar ABC transporter substrate-binding protein [K17329]
  K8F61_12445: extracellular solute-binding protein [K17329]
  K8F61_09915: sugar ABC transporter permease [K17330]
  K8F61_12440: sugar ABC transporter permease [K17330]
  K8F61_09910: carbohydrate ABC transporter permease [K17331]
  K8F61_12435: carbohydrate ABC transporter permease [K17331]
  K8F61_15120: extracellular solute-binding protein [K17244]
  K8F61_15130: carbohydrate ABC transporter permease [K17246]
  K8F61_00615: sugar-binding protein [K10546]
  K8F61_00610: sugar ABC transporter permease [K10547]
  K8F61_00605: sugar ABC transporter ATP-binding protein [K10548; EC 7.5.2.-]
  K8F61_08250: BMP family ABC transporter substrate-binding protein [K07335]
  K8F61_08240: ABC transporter permease [K23535]
  K8F61_08235: ABC transporter permease [K23536]
  K8F61_08245: ABC transporter ATP-binding protein [K23537]
  K8F61_00350: substrate-binding domain-containing protein [K10439]
  K8F61_00340: ABC transporter permease [K10440]
  K8F61_15490: ABC transporter permease [K10440]
  K8F61_00335: sugar ABC transporter ATP-binding protein [K10441; EC 7.5.2.7]
  pstS (K8F61_18775): phosphate ABC transporter substrate-binding protein PstS [K02040]
  pstC (K8F61_18770): phosphate ABC transporter permease subunit PstC [K02037]
  pstA (K8F61_18765): phosphate ABC transporter permease PstA [K02038]
  pstB (K8F61_18760): phosphate ABC transporter ATP-binding protein PstB [K02036; EC 7.3.2.1]
  phnD (K8F61_14275): phosphate/phosphite/phosphonate ABC transporter substrate-binding protein [K02044]
  K8F61_16705: phosphate/phosphite/phosphonate ABC transporter substrate-binding protein [K02044]
  phnE (K8F61_14285): phosphonate ABC transporter, permease protein PhnE [K02042]
  phnE (K8F61_16715): phosphonate ABC transporter, permease protein PhnE [K02042]
  K8F61_14280: ATP-binding cassette domain-containing protein [K02041; EC 7.3.2.2]
  phnC (K8F61_16710): phosphonate ABC transporter ATP-binding protein [K02041; EC 7.3.2.2]
  K8F61_01780: glutamate ABC transporter substrate-binding protein [K10005]
  K8F61_01785: amino acid ABC transporter permease [K10006]
  K8F61_01790: amino acid ABC transporter permease [K10007]
  K8F61_01775: amino acid ABC transporter ATP-binding protein [K10008; EC 7.4.2.1]
  K8F61_08475: ABC transporter substrate-binding protein [K01999]
  K8F61_15795: ABC transporter substrate-binding protein [K01999]
  K8F61_15845: ABC transporter substrate-binding protein [K01999]
  K8F61_17845: ABC transporter substrate-binding protein [K01999]
  K8F61_08480: branched-chain amino acid ABC transporter permease [K01997]
  K8F61_15800: branched-chain amino acid ABC transporter permease [K01997]
  K8F61_15840: branched-chain amino acid ABC transporter permease [K01997]
  K8F61_17865: branched-chain amino acid ABC transporter permease [K01997]
  K8F61_08485: ATP-binding cassette domain-containing protein [K01995]
  K8F61_15805: branched-chain amino acid ABC transporter ATP-binding protein/permease [K01995]
  K8F61_17860: branched-chain amino acid ABC transporter permease [K01998]
  K8F61_15830: ATP-binding cassette domain-containing protein [K01995]
  K8F61_17855: ABC transporter ATP-binding protein [K01995]
  K8F61_08490: ATP-binding cassette domain-containing protein [K01996]
  K8F61_15810: ABC transporter ATP-binding protein [K01996]
  K8F61_17850: ABC transporter ATP-binding protein [K01996]
  K8F61_00645: methionine ABC transporter substrate-binding protein [K02073]
  K8F61_00655: ABC transporter permease [K02072]
  K8F61_00650: methionine ABC transporter ATP-binding protein [K02071]
  K8F61_15825: ATP-binding cassette domain-containing protein [K11963]
  K8F61_01270: ABC transporter substrate-binding protein [K15580]
  K8F61_01275: ABC transporter permease [K15581]
  K8F61_01280: ABC transporter permease [K15582]
  K8F61_01285: ABC transporter ATP-binding protein [K10823]
  K8F61_06360: ABC transporter ATP-binding protein [K15583]
  K8F61_11085: ABC transporter ATP-binding protein [K15583]
  K8F61_13210: ABC transporter ATP-binding protein [K15583]
  K8F61_13460: ABC transporter ATP-binding protein [K15583]
  K8F61_14420: ABC transporter ATP-binding protein [K10823]
  K8F61_11080: ATP-binding cassette domain-containing protein [K10823]
  K8F61_13205: ATP-binding cassette domain-containing protein [K10823]
  K8F61_13455: ABC transporter ATP-binding protein [K10823]
  K8F61_17770: ATP-binding cassette domain-containing protein [K10823]
  K8F61_03375: ABC transporter family substrate-binding protein [K13889]
  K8F61_17750: ABC transporter family substrate-binding protein [K13889]
  K8F61_03390: ABC transporter permease [K13890]
  K8F61_17760: ABC transporter permease [K13890]
  K8F61_03385: ABC transporter permease [K13891]
  K8F61_03380: ABC transporter ATP-binding protein [K13892]
  fepB (K8F61_02040): Fe2+-enterobactin ABC transporter substrate-binding protein [K23185]
  K8F61_00355: ABC transporter substrate-binding protein [K25286]
  K8F61_04015: iron-siderophore ABC transporter substrate-binding protein [K25286]
  K8F61_07470: iron-siderophore ABC transporter substrate-binding protein [K25286]
  K8F61_02045: iron ABC transporter permease [K23186]
  K8F61_04020: iron chelate uptake ABC transporter family permease subunit [K23186]
  K8F61_07465: iron chelate uptake ABC transporter family permease subunit [K23186]
  K8F61_02050: iron chelate uptake ABC transporter family permease subunit [K23187]
  K8F61_04025: iron chelate uptake ABC transporter family permease subunit [K23187]
  K8F61_07460: iron chelate uptake ABC transporter family permease subunit [K23187]
  K8F61_02055: ABC transporter ATP-binding protein [K23188; EC 7.2.2.17, 7.2.2.-]
  K8F61_04010: ABC transporter ATP-binding protein [K23188; EC 7.2.2.17, 7.2.2.-]
  K8F61_07455: ABC transporter ATP-binding protein [K23188; EC 7.2.2.17, 7.2.2.-]
  K8F61_11945: iron-siderophore ABC transporter substrate-binding protein [K23227]
  K8F61_11940: iron ABC transporter permease [K23228]
  K8F61_11950: ABC transporter ATP-binding protein [K10829; EC 7.2.2.16]
  K8F61_10515: metal ABC transporter substrate-binding protein [K11601]
  K8F61_10525: metal ABC transporter permease [K11602]
  K8F61_10520: metal ABC transporter ATP-binding protein [K11603; EC 7.2.2.5]
  K8F61_03785: biotin transporter BioY [K03523]
  K8F61_03795: energy-coupling factor transporter transmembrane protein EcfT [K16783]
  K8F61_03790: energy-coupling factor ABC transporter ATP-binding protein [K16784; EC 7.6.2.-]
  K8F61_11560: energy-coupling factor transporter transmembrane protein EcfT [K16785]
  K8F61_15290: energy-coupling factor transporter transmembrane protein EcfT [K16785]
  K8F61_07920: ABC transporter permease [K09690]
  K8F61_17495: ABC transporter permease [K09692]
  K8F61_17500: ABC transporter ATP-binding protein [K09693; EC 7.5.2.4]
  ftsX (K8F61_01685): permease-like cell division protein FtsX [K09811]
  ftsE (K8F61_01680): cell division ATP-binding protein FtsE [K09812]
  K8F61_15260: ABC transporter ATP-binding protein/permease [K18887]
  K8F61_15265: ABC transporter ATP-binding protein/permease [K18888]
  K8F61_16635: ATP-binding cassette domain-containing protein [K05685; EC 7.6.2.-]
